Organism: Prevotella koreensis. Proteins placed by automatic annotation (unreviewed entries).

Sub-pathway: CoA from (R)-pantothenate
Step 1 of 5: pantothenate kinase (EC 2.7.1.33). Genes: coaX (EHV08_04075, A0A3S0P7W7)
  (R)-pantothenate + ATP = (R)-4'-phosphopantothenate + ADP + H(+) [RHEA:16373]
Step 3 of 5: phosphopantothenoylcysteine decarboxylase (EC 4.1.1.36); phosphopantothenate--cysteine ligase (CTP) (EC 6.3.2.5). Genes: coaBC (EHV08_06275, A0A432LKQ6)
  N-[(R)-4-phosphopantothenoyl]-L-cysteine + H(+) = (R)-4'-phosphopantetheine + CO2 [RHEA:16793]
  (R)-4'-phosphopantothenate + L-cysteine + CTP = N-[(R)-4-phosphopantothenoyl]-L-cysteine + CMP + diphosphate + H(+) [RHEA:19397]
Step 4 of 5: pantetheine-phosphate adenylyltransferase (EC 2.7.7.3). Genes: coaD (EHV08_08110, A0A432LLT0)
  (R)-4'-phosphopantetheine + ATP + H(+) = 3'-dephospho-CoA + diphosphate [RHEA:19801]

Pathway: coenzyme A biosynthesis (cofactor biosynthesis) in Prevotella koreensis.
